Organism: Cucumis sativus L.
Source: MapMan bin assignment (PLAZA 5.0)

Genes assigned to this bin (2):
- CsaV3_1G012960
- CsaV3_3G019140

MapMan bin: Protein modification > phosphorylation > TKL protein kinase superfamily > protein kinase (RKF3)
Identifier: 18.4.1.23
Parent bin: Protein modification > phosphorylation > TKL protein kinase superfamily
